Histidine biosynthesis in Natronorubrum bangense JCM 10635

Genome GCF_004799645.1 (Euryarchaeota); 10 of 11 orthologous groups present.

- PrsA, Phosphoribosylpyrophosphate synthetase (COG0462; EC 2.7.6.1): DV706_RS07245 (WP_049889693.1, 284 aa)
- HisG, ATP phosphoribosyltransferase (COG0040; EC 2.4.2.17): DV706_RS05840 (WP_006066045.1, 287 aa)
- HisI2, Phosphoribosyl-ATP pyrophosphohydrolase (COG0140; EC 3.6.1.31): DV706_RS06040 (WP_006066006.1, 94 aa)
- HisI1, Phosphoribosyl-AMP cyclohydrolase (COG0139; EC 3.5.4.19): DV706_RS07215 (WP_006065290.1, 123 aa), DV706_RS20840 (WP_006065932.1, 125 aa)
- HisA, Phosphoribosylformimino-5-aminoimidazole carboxamide ribonucleotide (ProFAR) isomerase (COG0106; EC 5.3.1.16): DV706_RS06440 (WP_006065448.1, 245 aa)
- HisF, Imidazole glycerol-phosphate, synthase subunit (COG0107; EC 4.3.2.10): DV706_RS14820 (WP_006067571.1, 271 aa)
- HisH, Imidazole glycerol-phosphate synthase, glutamine amidotransferase subunit (COG0118; EC 4.3.2.10): DV706_RS08975 (WP_006064962.1, 220 aa)
- HisB2, Imidazole glycerol-phosphate dehydratase (COG0131; EC 4.2.1.19): DV706_RS06420 (WP_006065451.1, 195 aa)
- HIS2, Histidinol phosphatase, PHP family (COG1387; EC 3.1.3.15): DV706_RS05235 (WP_006066173.1, 260 aa), DV706_RS11025 (WP_006067493.1, 583 aa)
- HisD, Histidinol dehydrogenase (COG0141; EC 1.1.1.23): DV706_RS14465 (WP_006067497.1, 432 aa)
Not found in this genome: HisB1/GmhB (COG0241)
